16S rRNA modification in Ezakiella massiliensis Marseille-P2951T

Genome GCF_900120165.1 (Tissierellia); 10 of 16 orthologous groups present.

- RsmA, 16S rRNA A1518 and A1519 N6-dimethyltransferase RsmA/KsgA/DIM1 (COG0030; EC 2.1.1.182): BQ4440_RS00450 (WP_075573485.1, 276 aa)
  adenosine(1518)/adenosine(1519) in 16S rRNA + 4 S-adenosyl-L-methionine = N(6)-dimethyladenosine(1518)/N(6)-dimethyladenosine(1519) in 16S rRNA + 4 S-adenosyl-L-homocysteine + 4 H(+)
- RsmB, 16S rRNA C967 or C1407 C5-methylase, RsmB/RsmF family (COG0144; EC 2.1.1.176): BQ4440_RS01525 (WP_162272135.1, 406 aa)
  cytidine(967) in 16S rRNA + S-adenosyl-L-methionine = 5-methylcytidine(967) in 16S rRNA + S-adenosyl-L-homocysteine + H(+)
- RsmD, 16S rRNA G966 N2-methylase RsmD (COG0742; EC 2.1.1.171): BQ4440_RS01470 (WP_075573672.1, 186 aa)
  guanosine(966) in 16S rRNA + S-adenosyl-L-methionine = N(2)-methylguanosine(966) in 16S rRNA + S-adenosyl-L-homocysteine + H(+)
- RsmE, 16S rRNA U1498 N3-methylase RsmE (COG1385; EC 2.1.1.193): BQ4440_RS00830 (WP_075573553.1, 235 aa)
  uridine(1498) in 16S rRNA + S-adenosyl-L-methionine = N(3)-methyluridine(1498) in 16S rRNA + S-adenosyl-L-homocysteine + H(+)
- RsmG, 16S rRNA G527 N7-methylase RsmG (COG0357; EC 2.1.1.170): BQ4440_RS00230 (WP_075573441.1, 220 aa)
  guanosine(527) in 16S rRNA + S-adenosyl-L-methionine = N(7)-methylguanosine(527) in 16S rRNA + S-adenosyl-L-homocysteine
- RmsH, 16S rRNA C1402 N4-methylase RsmH (COG0275; EC 2.1.1.199): BQ4440_RS02495 (WP_075573864.1, 310 aa)
  cytidine(1402) in 16S rRNA + S-adenosyl-L-methionine = N(4)-methylcytidine(1402) in 16S rRNA + S-adenosyl-L-homocysteine + H(+)
- RsmI, 16S rRNA C1402 (ribose-2'-O) methylase RsmI (COG0313; EC 2.1.1.198): BQ4440_RS04545 (WP_075574859.1, 268 aa)
  cytidine(1402) in 16S rRNA + S-adenosyl-L-methionine = 2'-O-methylcytidine(1402) in 16S rRNA + S-adenosyl-L-homocysteine + H(+)
- RimM, 16S rRNA maturation factor RimM (COG0806): BQ4440_RS01805 (WP_075573736.1, 166 aa)
- RsuA, 16S rRNA U516 or 23S rRNA U2605 pseudouridylate synthase RsuA (COG1187; EC 5.4.99.19): BQ4440_RS01295 (WP_075573640.1, 240 aa)
  uridine(516) in 16S rRNA = pseudouridine(516) in 16S rRNA
- YbeY, 16S rRNA maturation RNase YbeY (COG0319): BQ4440_RS07060 (WP_075574590.1, 151 aa)
Not found in this genome: RsmC (COG2813), IMP4 (COG2136), Nop10 (COG2260), Tsr3 (COG2042), GAR1 (COG3277), RlmE (COG0293)
